Pathway: MAPK signaling pathway - Tachysurus vachellii
KEGG pathway tvc04010
Organism: Tachysurus vachellii (Eukaryotes > Animals > Fishes > Siluriformes)
The steps and any description are KEGG's general ones. This genome's genes are matched to them by orthology.
Class: Environmental Information Processing > Signal transduction

The mitogen-activated protein kinase (MAPK) cascade is a highly conserved module that is involved in various cellular functions, including cell proliferation, differentiation and migration. Mammals express at least four distinctly regulated groups of MAPKs, extracellular signal-related kinases (ERK)-1/2, Jun amino-terminal kinases (JNK1/2/3), p38 proteins (p38alpha/beta/gamma/delta) and ERK5, that are activated by specific MAPKKs: MEK1/2 for ERK1/2, MKK3/6 for the p38, MKK4/7 (JNKK1/2) for the JNKs, and MEK5 for ERK5. Each MAPKK, however, can be activated by more than one MAPKKK, increasing the complexity and diversity of MAPK signalling. Presumably each MAPKKK confers responsiveness to distinct stimuli. For example, activation of ERK1/2 by growth factors depends on the MAPKKK c-Raf, but other MAPKKKs may activate ERK1/2 in response to pro-inflammatory stimuli.

[Interactions and regulation (reference wiring, genes placed by orthology)]
  3',5'-Cyclic AMP activates rapgef2a/rapgef2b and prkacbb group (prkacbb, prkacaa, prkacab, prkacba).
  rapgef2a/rapgef2b activates hrasa group (hrasa, hrasb, kras, nras, rras2, rras, mrasa, mrasb, zgc:55558).
  hrasa group activates braf, raf1b/raf1a and araf.
  hrasa group is linked to map3k1 (relation type not given).
  araf activates map2k1 and map2k2b/map2k2a by phosphorylation.
  map2k2b/map2k2a phosphorylates mapk1/mapk3.
  mapk1/mapk3 binds lamtor3.
  mapk1/mapk3 phosphorylates mapta/maptb, stmn1b/132842840 [STMN1], pla2g4ab group (pla2g4ab, pla2g4aa, 132852018 [PLA2G4], 132852019 [PLA2G4]), mknk2b/mknk1/132858042 [MKNK], rps6kal group (rps6kal, rps6ka1, rps6ka2, rps6ka3b, rps6ka3a), elk1, elk4 and the complex of mycb/myca + max/132852755 [MAX].
  lamtor3 binds map2k1 and map2k2b/map2k2a.
  map2k1 phosphorylates mapk1/mapk3.
  rps6kal group phosphorylates atf4a.
  mknk2b/mknk1/132858042 [MKNK] phosphorylates atf4a.
  raf1b/raf1a phosphorylates map2k1 and map2k2b/map2k2a.
  braf phosphorylates map2k1 and map2k2b/map2k2a.
  map3k1 phosphorylates chuk/ikbkb/ikbkg, map2k4a/map2k4b, map2k1 and map2k2b/map2k2a.
  chuk/ikbkb/ikbkg acts indirectly on nfkb1 group (nfkb1, nfkb2, rela, relb).
  map2k4a/map2k4b binds mapk8ip3, crkl/crk/132840707 [CRK], flna and arrb2b/arrb2a/arrb1.
  map2k4a/map2k4b phosphorylates mapk8b group (mapk8b, mapk10, mapk9, mapk8a).
  mapk8ip3 binds map3k1.
  mapk8b group binds mapk8ip3 and crkl/crk/132840707 [CRK].
  mapk8b group phosphorylates jun group (jun, june, fosab, fosaa, 132849017 [JUN], si:ch211-153j24.3), jund, elk1 and tp53/132848547 [TP53].
  mapk8b group inhibits nfatc1/132848409 [NFATC1] and nfatc3b/nfatc3a by phosphorylation.
  prkacbb group phosphorylates rap1ab/rap1aa/rap1b.
  rap1ab/rap1aa/rap1b activates braf.
  Diacylglycerol activates prkcab group (prkcab, prkcaa, prkcbb, prkcba, prkcg) and prkacbb group.
  prkcab group phosphorylates hrasa group and raf1b/raf1a.
  cacna1aa group (cacna1aa, cacna1ab, cacna1ba, cacna1c, cacna1da, cacna1db, cacna1eb, cacna1ea, cacna1fb, cacna1fa, cacna1g, cacna1ha, cacna1sa, cacna1sb, cacna2d2a, cacna2d3, cacna2d3a, cacna2d4b, cacnb1, cacnb2a, cacnb3b, cacnb4a, cacnb4b, cacng1b, cacng1a, cacng3b, cacng3a, cacng4b, cacng4a, cacng5a, cacng6a, cacng6b, cacng7b, cacng8a, cacng8b, 132859654 [CACNA1B], 132860671 [CACNA1I], 132844910 [CACNA1I], 132851376 [CACNA2D1], 132837790 [CACNA2D2], 132861045 [CACNG2], 132844908 [CACNG2], 132861076 [CACNG5]) is linked to rasgrf1/rasgrf2b/rasgrf2a and rasgrp4 group (rasgrp4, rasgrp2, rasgrp3, 132851923 [RASGRP1], 132841760 [RASGRP2]) via Calcium cation.
  rasgrp4 group activates hrasa group.
  rasgrf1/rasgrf2b/rasgrf2a activates hrasa group.
  egf group (egf, tgfa, fgf1b, fgf2, fgf22, fgf10b, fgf3, fgf5, fgf10a, fgf6a, fgf20a, fgf20b, fgf9, fgf24, fgf16, fgf4, fgf18a, fgf7, fgf18b, fgf8b, fgf8a, fgf17, fgf6b, fgf19, fgf23, ngfb, ngfa, bdnf, ntf3, ins, igf1, igf2b, igf2a, pdgfbb, pdgfba, pdgfc, pdgfd, csf1a, kitlga, kitlgb, vegfab, vegfaa, pgfa, pgfb, vegfc, vegfd, hgfb, angpt1, angpt2b, angpt2a, efna5a, efna3a, efna1a, efna2a, efna3b, efna1b, efna5b, gdnfa, nrtn, 132845369 [FGF21], 132855898 [FGF23], 132838686 [PDGFA], 132859982 [VEGFA], 132851825 [EFNA], si:dkey-246i14.3, 132862534 [NRTN], 132844426 [ARTN], 132858138 [ARTN], 132838640 [PSPN]) activates egfra group (egfra, erbb2, erbb3b, erbb3a, fgfr1a, fgfr2, fgfr3, fgfr4, ngfra, nradd, ngfrb, ntrk1, ntrk2a, ntrk2b, insra, insrb, igf1rb, igf1ra, pdgfra, pdgfrb, csf1rb, kitb, kita, flt3, kdrl, flt1, flt4, kdr, met, tek, epha2b, epha2a, ret, 132850488 [ERBB4], 132839188 [ERBB4], 132839428 [ERBB4], 132856529 [CSF1R]).
  gna12a group (gna12a, gng14, gng12a, gng12b) activates rasa2.
  rasa2 inhibits hrasa group.
  sos1/sos2 binds grb2b/grb2a.
  sos1/sos2 activates hrasa group.
  grb2b/grb2a binds egfra group.
  nf1b/nf1a inhibits hrasa group.
  rasa1a inhibits hrasa group.
  ptprr group (ptprr, ptpn5, dusp3a, dusp3b) inhibits mapk1/mapk3 by dephosphorylation.
  dusp1 group (dusp1, dusp4, dusp7, dusp8a, dusp5, dusp16, dusp2, dusp6, dusp10) inhibits mapk1/mapk3 by dephosphorylation.
  hsc70 group (hsc70, hspa8b, 132860596 [HSPA1_6_8], 132860916 [HSPA1_6_8], 132861747 [HSPA1_6_8], 132863039 [HSPA1_6_8], 132863113 [HSPA1_6_8]) inhibits mapk8b group.
  ppp3cca group (ppp3cca, ppp3ca, ppp3cb, ppp3ccb, ppp3r1b, ppp3r1a, 132848538 [PPP3C]) dephosphorylates nfatc1/132848409 [NFATC1] and nfatc3b/nfatc3a.
  The complex of srfb/132855084 [SRF] + elk4 + elk1 induces expression of fosab/fosaa/si:ch211-153j24.3.
  srfb/132855084 [SRF] binds elk1 and elk4.
  rac1b group (rac1b, rac1a, cdc42, cdc42l2, rac2, rac3a, 132842925 [CDC42]) activates map3k1 and pak1/pak2a/pak2b.
  pak1/pak2a/pak2b phosphorylates map3k2/map3k3/map3k22.
  map4k4/132839751 [MAP4K4] phosphorylates map3k1.
  map4k3b phosphorylates map3k1.
  map3k10/map3k21 phosphorylates map2k7.
  map2k7 binds mapk8ip3.
  map2k7 phosphorylates mapk8b group.
  map3k8 phosphorylates map3k14a/map3k14b, chuk/ikbkb/ikbkg, map2k1 and map2k2b/map2k2a.
  map3k14a/map3k14b acts indirectly on nfkb1 group.
  map3k14a/map3k14b phosphorylates chuk/ikbkb/ikbkg.
  ppm1nb group (ppm1nb, ppm1ab, ppm1na, ppm1aa) inhibits map2k6, map2k7 and map2k4a/map2k4b by dephosphorylation.
  map2k6 phosphorylates mapk14a group (mapk14a, mapk14b, mapk12a, mapk12b, mapk13, mapk11, zgc:171775).
  mapk14a group phosphorylates atf2, elk1, tp53/132848547 [TP53], elk4, ddit3, max/132852755 [MAX], mef2cb, mapkapk5, mapkapk2a/mapkapk3, rps6ka5/rps6ka4 and cdc25b.
  rps6ka5/rps6ka4 phosphorylates atf4a.
  mapkapk2a/mapkapk3 phosphorylates hspb15/hspb1 and atf4a.
  mapkapk5 phosphorylates hspb15/hspb1.
  mapk8ip1b/mapk8ip1a/mapk8ip2 binds mapk8b group, map2k7 and 132841755 [MAP3K11].
  132841755 [MAP3K11] binds mapk8ip3.
  132841755 [MAP3K11] phosphorylates map2k7.
  dusp4 group (dusp4, dusp7, dusp8a, dusp5, dusp16, dusp2, dusp10) inhibits mapk8b group and mapk14a group by dephosphorylation.
  mecom inhibits mapk8b group.
  tnfa activates tnfrsf1a.
  tnfrsf1a is linked to tradd (relation type not given).
  tradd activates traf2b/traf2a.
  tradd indirectly activates casp3a/casp3b.
  casp3a/casp3b activates stk3/132844689 [STK4], pak1/pak2a/pak2b and map3k1.
  traf2b/traf2a activates map4k2/map4k6, map3k5/si:ch211-1i11.3, map3k1 and tab1.
  tab1 activates map3k7.
  map3k7 phosphorylates map3k14a/map3k14b, chuk/ikbkb/ikbkg, map2k6 and nlk1/nlk2.
  map3k5/si:ch211-1i11.3 phosphorylates map2k6.
  132863169 [IL1B]/132863177 [IL1B]/132863678 [IL1B] activates il1rl2 group (il1rl2, zmp:0000000936, 132839811 [IL1R1], 132857910 [IL1RAP]).
  il1rl2 group activates myd88.
  myd88 activates irak1/irak4.
  irak1/irak4 indirectly activates traf6.
  traf6 binds tab1.
  faslg activates fas.
  fas activates daxx.
  daxx activates map3k5/si:ch211-1i11.3.
  tgfb1b group (tgfb1b, tgfb1a, tgfb5, tgfb2, tgfb3) activates tgfbr2l group (tgfbr2l, tgfbr2b, tgfbr1b, 132856985 [TGFBR2]).
  tgfbr2l group activates daxx.
  map3k12/map3k13 phosphorylates map2k7.
  map3k20a phosphorylates map2k7.
  akt2 group (akt2, akt1, akt3b, akt3a) inhibits map3k5/si:ch211-1i11.3 and map2k4a/map2k4b by phosphorylation.
  ptprr group inhibits mapk8b group and mapk14a group by dephosphorylation.
  gadd45aa group (gadd45aa, gadd45ab, gadd45ba, gadd45ga, 132859778 [GADD45], 132859780 [GADD45]) activates map3k4.
  map3k4 activates map2k6 by phosphorylation.
  tab2 binds traf6.
  tab2 activates map3k7.
  ecsit binds traf6.
  taok2b group (taok2b, taok1b, taok3a, taok2a, taok1a, taok3b) activates map2k6 by phosphorylation.
  ppm1bb/ppm1ba inhibits map3k7 by dephosphorylation.
  ppp5c inhibits map3k5/si:ch211-1i11.3 by dephosphorylation.
  map2k5 phosphorylates mapk7.
  mapk7 phosphorylates nr4a1/132838246 [NR4A1].

[Genes]
  cacna1aa (132860598): voltage-dependent P/Q-type calcium channel subunit alpha-1A isoform X1 [K04344]
  cacna1ab (132839061): calcium channel, voltage-dependent, P/Q type, alpha 1A subunit, b isoform X1 [K04344]
  cacna1ba (132855301): calcium channel, voltage-dependent, N type, alpha 1B subunit, a isoform X1 [K04849]
  132859654: voltage-dependent N-type calcium channel subunit alpha-1B-like [K04849]
  cacna1c (132858817): voltage-dependent L-type calcium channel subunit alpha-1C isoform X1 [K04850]
  cacna1da (132837870): calcium channel, voltage-dependent, L type, alpha 1D subunit, a [K04851]
  cacna1db (132853210): voltage-dependent L-type calcium channel subunit alpha-1D isoform X1 [K04851]
  cacna1eb (132848965): voltage-dependent R-type calcium channel subunit alpha-1E [K04852]
  cacna1ea (132853251): voltage-dependent R-type calcium channel subunit alpha-1E [K04852]
  cacna1fb (132853295): calcium channel, voltage-dependent, L type, alpha 1F subunit isoform X1 [K04853]
  cacna1fa (132853808): voltage-dependent L-type calcium channel subunit alpha-1D [K04853]
  cacna1g (132838479): voltage-dependent T-type calcium channel subunit alpha-1G isoform X1 [K04854]
  cacna1ha (132863940): voltage-dependent T-type calcium channel subunit alpha-1H isoform X1 [K04855]
  132860671: voltage-dependent T-type calcium channel subunit alpha-1I-like [K04856]
  132844910: voltage-dependent T-type calcium channel subunit alpha-1I-like [K04856]
  cacna1sa (132838336): LOW QUALITY PROTEIN: calcium channel, voltage-dependent, L type, alpha 1S subunit, a [K04857]
  cacna1sb (132853220): calcium channel, voltage-dependent, L type, alpha 1S subunit, b [K04857]
  132851376: voltage-dependent calcium channel subunit alpha-2/delta-1 isoform X1 [K04858]
  132837790: voltage-dependent calcium channel subunit alpha-2/delta-2-like [K04859]
  cacna2d2a (132844648): voltage-dependent calcium channel subunit alpha-2/delta-2a isoform X1 [K04859]
  cacna2d3 (132837953): voltage-dependent calcium channel subunit alpha-2/delta-3 [K04860]
  cacna2d3a (132853795): voltage-dependent calcium channel subunit alpha-2/delta-3 [K04860]
  cacna2d4b (132856244): voltage-dependent calcium channel subunit alpha-2/delta-4 isoform X1 [K04861]
  cacnb1 (132861083): voltage-dependent L-type calcium channel subunit beta-1 isoform X1 [K04862]
  cacnb2a (132848422): voltage-dependent L-type calcium channel subunit beta-2a isoform X1 [K04863]
  cacnb3b (132862488): voltage-dependent L-type calcium channel subunit beta-4 [K04864]
  cacnb4a (132850114): voltage-dependent L-type calcium channel subunit beta-4a isoform X1 [K04865]
  cacnb4b (132844803): voltage-dependent L-type calcium channel subunit beta-4b isoform X1 [K04865]
  cacng1b (132861341): voltage-dependent calcium channel gamma-1 subunit [K04866]
  cacng1a (132844849): calcium channel, voltage-dependent, gamma subunit 1a [K04866]
  132861045: voltage-dependent calcium channel gamma-2 subunit-like [K04867]
  132844908: voltage-dependent calcium channel gamma-2 subunit [K04867]
  cacng3b (132861701): voltage-dependent calcium channel gamma-3 subunit [K04868]
  cacng3a (132839185): voltage-dependent calcium channel gamma-3 subunit [K04868]
  cacng4b (132861058): calcium channel, voltage-dependent, gamma subunit 4b [K04869]
  cacng4a (132844031): voltage-dependent calcium channel gamma-4 subunit [K04869]
  132861076: voltage-dependent calcium channel gamma-5 subunit-like [K04870]
  cacng5a (132844868): calcium channel, voltage-dependent, gamma subunit 5a [K04870]
  cacng6a (132842232): calcium channel, voltage-dependent, gamma subunit 6a [K04871]
  cacng6b (132846046): voltage-dependent calcium channel gamma-6 subunit isoform X1 [K04871]
  cacng7b (132845350): voltage-dependent calcium channel gamma-7 subunit [K04872]
  cacng8a (132842230): calcium channel, voltage-dependent, gamma subunit 8a [K04873]
  cacng8b (132845351): voltage-dependent calcium channel gamma-4 subunit [K04873]
  prkacbb (132848952): protein kinase, cAMP-dependent, catalytic, beta b [K04345; EC 2.7.11.11]
  prkacaa (132837519): protein kinase, cAMP-dependent, catalytic, alpha, genome duplicate a isoform X1 [K04345; EC 2.7.11.11]
  prkacab (132839525): cAMP-dependent protein kinase catalytic subunit alpha isoform X1 [K04345; EC 2.7.11.11]
  prkacba (132853762): protein kinase, cAMP-dependent, catalytic, beta a isoform X1 [K04345; EC 2.7.11.11]
  prkcab (132860690): protein kinase C alpha type isoform X1 [K02677; EC 2.7.11.13]
  prkcaa (132844847): protein kinase C, alpha, a isoform X1 [K02677; EC 2.7.11.13]
  prkcbb (132861454): protein kinase C beta type isoform X1 [K19662; EC 2.7.11.13]
  prkcba (132839183): protein kinase C, beta a isoform X1 [K19662; EC 2.7.11.13]
  prkcg (132845349): protein kinase C gamma type [K19663; EC 2.7.11.13]
  gna12a (132863941): guanine nucleotide-binding protein subunit alpha-12a [K04346]
  gng14 (132861255): GGL domain-containing protein [K04347]
  gng12a (132844071): guanine nucleotide-binding protein G(I)/G(S)/G(O) subunit gamma-12a [K04347]
  gng12b (132844417): guanine nucleotide-binding protein G(I)/G(S)/G(O) subunit gamma-12 [K04347]
  132848538: protein phosphatase 3 catalytic subunit alpha [K04348; EC 3.1.3.16]
  ppp3cca (132854617): protein phosphatase 3, catalytic subunit, gamma isozyme, a isoform X1 [K04348; EC 3.1.3.16]
  ppp3ca (132860314): serine/threonine-protein phosphatase 2B catalytic subunit alpha isoform isoform X1 [K04348; EC 3.1.3.16]
  ppp3cb (132857438): serine/threonine-protein phosphatase 2B catalytic subunit beta isoform isoform X1 [K04348; EC 3.1.3.16]
  ppp3ccb (132863758): protein phosphatase 3, catalytic subunit, gamma isozyme, b isoform X1 [K04348; EC 3.1.3.16]
  ppp3r1b (132839253): calcineurin subunit B type 1b [K06268]
  ppp3r1a (132847007): calcineurin subunit B type 1 [K06268]
  rasgrf1 (132851086): ras-specific guanine nucleotide-releasing factor 1 isoform X1 [K04349]
  rasgrf2b (132855259): ras-specific guanine nucleotide-releasing factor 2 isoform X1 [K12326]
  rasgrf2a (132863344): ras-specific guanine nucleotide-releasing factor 2 isoform X1 [K12326]
  rasgrp4 (132850964): RAS guanyl-releasing protein 4 isoform X1 [K04350]
  132851923: RAS guanyl-releasing protein 1-like [K04350]
  132841760: RAS guanyl-releasing protein 2-like [K12361]
  rasgrp2 (132859715): RAS guanyl-releasing protein 2 isoform X1 [K12361]
  rasgrp3 (132852002): ras guanyl-releasing protein 3 [K12362]
  rapgef2a (132841895): rap guanine nucleotide exchange factor 2 isoform X1 [K08018]
  rapgef2b (132855978): rap guanine nucleotide exchange factor 2 isoform X1 [K08018]
  nf1b (132863023): neurofibromin isoform X1 [K08052]
  nf1a (132858235): neurofibromin isoform X1 [K08052]
  rasa1a (132855345): ras GTPase-activating protein 1 isoform X1 [K04352]
  rasa2 (132851056): ras GTPase-activating protein 2 isoform X1 [K08053]
  rap1ab (132838122): ras-related protein rap1ab [K04353]
  rap1aa (132853270): RAP1A, member of RAS oncogene family a [K04353]
  rap1b (132859455): ras-related protein Rap-1b [K07836]
  egf (132855618): pro-epidermal growth factor [K04357]
  tgfa (132844463): protransforming growth factor alpha [K08774]
  fgf1b (132859949): fibroblast growth factor 1b isoform X1 [K18496]
  fgf2 (132861733): fibroblast growth factor 2 [K18497]
  fgf22 (132841976): fibroblast growth factor 22 [K04358]
  fgf10b (132854770): fibroblast growth factor 10b [K04358]
  fgf3 (132842596): fibroblast growth factor 3 [K04358]
  fgf5 (132854865): fibroblast growth factor 5 [K04358]
  fgf10a (132860325): fibroblast growth factor 10a [K04358]
  fgf6a (132855696): fibroblast growth factor 6a [K04358]
  fgf20a (132861066): fibroblast growth factor 20a [K04358]
  fgf20b (132855977): fibroblast growth factor 20b [K04358]
  fgf9 (132850564): fibroblast growth factor 5 [K04358]
  fgf24 (132856235): fibroblast growth factor 24 isoform X1 [K04358]
  fgf16 (132856336): fibroblast growth factor 16 [K04358]
  fgf4 (132856647): fibroblast growth factor 4 [K04358]
  fgf18a (132856893): fibroblast growth factor 18a [K04358]
  fgf7 (132851534): fibroblast growth factor 7 [K04358]
  fgf18b (132862921): fibroblast growth factor 18b [K04358]
  fgf8b (132839426): fibroblast growth factor 8b [K04358]
  fgf8a (132846701): fibroblast growth factor 8 [K04358]
  fgf17 (132853629): fibroblast growth factor 17 isoform X1 [K04358]
  fgf6b (132859228): fibroblast growth factor 6b [K04358]
  fgf19 (132842588): fibroblast growth factor 19 [K22603]
  132845369: uncharacterized protein LOC132845369 [K22429]
  fgf23 (132859217): fibroblast growth factor 23 [K22428]
  132855898: uncharacterized protein LOC132855898 isoform X1 [K22428]
  ngfb (132843961): nerve growth factor [K02582]
  ngfa (132862089): neurotrophin-7 [K02582]
  bdnf (132838964): brain-derived neurotrophic factor isoform X1 [K04355]
  ntf3 (132859363): neurotrophin-3 [K04356]
  ins (132841226): insulin [K04526]
  igf1 (132859079): insulin-like growth factor I isoform X1 [K05459]
  igf2b (132856716): insulin-like growth factor 2b [K13769]
  igf2a (132838752): LOW QUALITY PROTEIN: insulin-like growth factor 2a [K13769]
  pdgfbb (132861009): uncharacterized protein pdgfbb isoform X1 [K04359]
  132838686: platelet-derived growth factor subunit A-like isoform X1 [K04359]
  pdgfba (132838766): platelet-derived growth factor beta polypeptide a isoform X1 [K17386]
  pdgfc (132856179): platelet-derived growth factor C [K05450]
  pdgfd (132858382): platelet-derived growth factor D [K05450]
  csf1a (132838317): macrophage colony-stimulating factor 1a [K05453]
  kitlga (132855919): kit ligand a [K05461]
  kitlgb (132858769): kit ligand b [K05461]
  132859982: snake venom vascular endothelial growth factor toxin HF [K05448]
  vegfab (132859215): vascular endothelial growth factor Ab isoform X1 [K05448]
  vegfaa (132847536): vascular endothelial growth factor A-A isoform X1 [K05448]
  pgfa (132842327): snake venom vascular endothelial growth factor toxin [K16859]
  pgfb (132852839): snake venom vascular endothelial growth factor toxin HF isoform X1 [K16859]
  vegfc (132847703): vascular endothelial growth factor C isoform X1 [K05449]
  vegfd (132839019): vascular endothelial growth factor D isoform X1 [K05449]
  hgfb (132851377): hepatocyte growth factor [K05460]
  angpt1 (132837510): angiopoietin-1 isoform X1 [K05465]
  angpt2b (132837570): angiopoietin-2b [K05466]
  angpt2a (132846996): angiopoietin-2a [K05466]
  efna5a (132860007): ephrin-A5b [K05462]
  efna3a (132842243): ephrin-A3 [K05462]
  efna1a (132842905): ephrin-A1a [K05462]
  132851825: ephrin-A2-like isoform X1 [K05462]
  efna2a (132857666): ephrin-A2 [K05462]
  si:dkey-246i14.3 (132846182): ephrin-A4 [K05462]
  efna3b (132846183): ephrin-A3b isoform X1 [K05462]
  efna1b (132846184): ephrin-A1b [K05462]
  efna5b (132853689): ephrin-A5b isoform X1 [K05462]
  gdnfa (132863409): glial cell line-derived neurotrophic factor [K05452]
  132862534: neurturin [K25414]
  nrtn (132852323): neurturin [K25414]
  132844426: neurturin [K25415]
  132858138: artemin [K25415]
  132838640: persephin [K25416]
  egfra (132844608): epidermal growth factor receptor isoform X1 [K04361; EC 2.7.10.1]
  erbb2 (132841305): receptor tyrosine-protein kinase erbB-2 isoform X1 [K05083; EC 2.7.10.1]
  erbb3b (132861807): receptor tyrosine-protein kinase erbB-3b [K05084; EC 2.7.10.1]
  erbb3a (132844531): receptor tyrosine-protein kinase erbB-3a isoform X1 [K05084; EC 2.7.10.1]
  132850488: receptor tyrosine-protein kinase erbB-4-like isoform X1 [K05085; EC 2.7.10.1]
  132839188: receptor tyrosine-protein kinase erbB-4-like [K05085; EC 2.7.10.1]
  132839428: receptor tyrosine-protein kinase erbB-4-like isoform X1 [K05085; EC 2.7.10.1]
  fgfr1a (132853271): fibroblast growth factor receptor 1-A isoform X1 [K04362; EC 2.7.10.1]
  fgfr2 (132847035): fibroblast growth factor receptor 2 isoform X1 [K05093; EC 2.7.10.1]
  fgfr3 (132847187): fibroblast growth factor receptor 3 isoform X1 [K05094; EC 2.7.10.1]
  fgfr4 (132860291): fibroblast growth factor receptor 4 isoform X1 [K05095; EC 2.7.10.1]
  ngfra (132861399): tumor necrosis factor receptor superfamily member 16 [K02583]
  nradd (132845984): tumor necrosis factor receptor superfamily member 16 isoform X1 [K02583]
  ngfrb (132841245): nerve growth factor receptor b [K02583]
  ntrk1 (132839973): high affinity nerve growth factor receptor isoform X1 [K03176; EC 2.7.10.1]
  ntrk2a (132853765): neurotrophic tyrosine kinase, receptor, type 2a [K04360; EC 2.7.10.1]
  ntrk2b (132841093): neurotrophic tyrosine kinase, receptor, type 2b isoform X1 [K04360; EC 2.7.10.1]
  insra (132848150): insulin receptor a [K04527; EC 2.7.10.1]
  insrb (132854687): insulin receptor b [K04527; EC 2.7.10.1]
  igf1rb (132855624): insulin-like growth factor 1b receptor [K05087; EC 2.7.10.1]
  igf1ra (132851207): insulin-like growth factor 1a receptor [K05087; EC 2.7.10.1]
  pdgfra (132843456): platelet-derived growth factor receptor alpha isoform X1 [K04363; EC 2.7.10.1]
  pdgfrb (132856700): platelet-derived growth factor receptor beta isoform X1 [K05089; EC 2.7.10.1]
  csf1rb (132859942): macrophage colony-stimulating factor 1 receptor isoform X1 [K05090; EC 2.7.10.1]
  132856529: macrophage colony-stimulating factor 1 receptor-like [K05090; EC 2.7.10.1]
  kitb (132860868): KIT proto-oncogene, receptor tyrosine kinase b [K05091; EC 2.7.10.1]
  kita (132843455): mast/stem cell growth factor receptor kita isoform X1 [K05091; EC 2.7.10.1]
  flt3 (132839919): receptor-type tyrosine-protein kinase FLT3 [K05092; EC 2.7.10.1]
  kdrl (132856390): vascular endothelial growth factor receptor kdr-like isoform X1 [K05096; EC 2.7.10.1]
  flt1 (132840013): vascular endothelial growth factor receptor 1 isoform X1 [K05096; EC 2.7.10.1]
  flt4 (132855494): vascular endothelial growth factor receptor 3 [K05097; EC 2.7.10.1]
  kdr (132843454): vascular endothelial growth factor receptor 2 [K05098; EC 2.7.10.1]
  met (132855469): hepatocyte growth factor receptor isoform X1 [K05099; EC 2.7.10.1]
  tek (132840926): tyrosine-protein kinase receptor Tie-2 [K05121; EC 2.7.10.1]
  epha2b (132861805): ephrin type-A receptor 2 [K05103; EC 2.7.10.1]
  epha2a (132844576): ephrin type-A receptor 2a [K05103; EC 2.7.10.1]
  ret (132847389): proto-oncogene tyrosine-protein kinase receptor Ret [K05126; EC 2.7.10.1]
  grb2b (132860845): growth factor receptor-bound protein 2b [K04364]
  grb2a (132844070): growth factor receptor-bound protein 2a [K04364]
  sos1 (132837415): son of sevenless homolog 1 isoform X1 [K03099]
  sos2 (132846808): son of sevenless homolog 2 isoform X1 [K03099]
  hrasa (132856833): HRas proto-oncogene, GTPase a [K02833]
  hrasb (132838753): HRas proto-oncogene, GTPase b [K02833]
  zgc:55558 (132860818): GTPase KRas [K07827]
  kras (132856574): GTPase KRas isoform X1 [K07827]
  nras (132853276): GTPase NRas [K07828]
  rras2 (132849527): ras-related protein R-Ras2 [K07830]
  rras (132861051): ras-related protein R-Ras [K07830]
  mrasa (132849798): ras-related protein M-Ras [K07831]
  mrasb (132838892): ras-related protein M-Ras [K07831]
  araf (132855403): serine/threonine-protein kinase A-Raf isoform X1 [K08845; EC 2.7.11.1]
  braf (132858711): serine/threonine-protein kinase B-raf [K04365; EC 2.7.11.1]
  raf1b (132838004): RAF proto-oncogene serine/threonine-protein kinase [K04366; EC 2.7.11.1]
  raf1a (132862286): raf-1 proto-oncogene, serine/threonine kinase a isoform X1 [K04366; EC 2.7.11.1]
  map2k1 (132851235): dual specificity mitogen-activated protein kinase kinase 1 [K04368; EC 2.7.12.2]
  map2k2b (132845593): dual specificity mitogen-activated protein kinase kinase 2b [K04369; EC 2.7.12.2]
  map2k2a (132853123): dual specificity mitogen-activated protein kinase kinase 2a [K04369; EC 2.7.12.2]
  lamtor3 (132847176): ragulator complex protein LAMTOR3 [K04370]
  mapk1 (132854450): mitogen-activated protein kinase 1 [K04371; EC 2.7.11.24]
  mapk3 (132861356): mitogen-activated protein kinase 3 [K04371; EC 2.7.11.24]
  mknk2b (132854242): MAP kinase-interacting serine/threonine-protein kinase 2b isoform X1 [K04372; EC 2.7.11.1]
  mknk1 (132851587): MAP kinase-interacting serine/threonine-protein kinase 1 [K04372; EC 2.7.11.1]
  132858042: MAP kinase-interacting serine/threonine-protein kinase 2-like [K04372; EC 2.7.11.1]
  rps6kal (132856425): ribosomal protein S6 kinase alpha-6 isoform X1 [K04373; EC 2.7.11.1]
  rps6ka1 (132852045): ribosomal protein S6 kinase alpha-1 isoform X1 [K04373; EC 2.7.11.1]
  rps6ka2 (132846990): ribosomal protein S6 kinase alpha-2 isoform X1 [K04373; EC 2.7.11.1]
  rps6ka3b (132840594): ribosomal protein S6 kinase alpha-3 isoform X1 [K04373; EC 2.7.11.1]
  rps6ka3a (132840729): ribosomal protein S6 kinase alpha-1 [K04373; EC 2.7.11.1]
  atf4a (132844894): cyclic AMP-dependent transcription factor ATF-4 [K04374]
  elk1 (132853362): ETS domain-containing protein Elk-1 [K04375]
  elk4 (132837863): ETS domain-containing protein Elk-4 [K04376]
  mycb (132848371): transcriptional regulator Myc-B [K04377]
  myca (132840463): transcriptional regulator Myc-A [K04377]
  132855084: serum response factor-like isoform X1 [K04378]
  srfb (132847449): serum response factor b isoform X1 [K04378]
  si:ch211-153j24.3 (132854711): protein c-Fos [K04379]
  fosab (132855121): v-fos FBJ murine osteosarcoma viral oncogene homolog Ab [K04379]
  fosaa (132852110): protein c-Fos [K04379]
  mapta (132841567): microtubule-associated protein tau [K04380]
  maptb (132842671): microtubule-associated protein tau isoform X1 [K04380]
  132842840: stathmin-like [K04381]
  stmn1b (132845732): stathmin 1b [K04381]
  pla2g4ab (132843521): cytosolic phospholipase A2 [K16342; EC 3.1.1.4]
  132852018: cytosolic phospholipase A2 delta-like [K16342; EC 3.1.1.4]
  132852019: cytosolic phospholipase A2 zeta-like [K16342; EC 3.1.1.4]
  pla2g4aa (132858325): cytosolic phospholipase A2 [K16342; EC 3.1.1.4]
  tnfa (132842187): tumor necrosis factor a (TNF superfamily, member 2) [K03156]
  132863169: interleukin-1 beta-like isoform X1 [K04519]
  132863177: interleukin-1 beta-like [K04519]
  132863678: interleukin-1 beta-like [K04519]
  tgfb1b (132860460): transforming growth factor beta-1 proprotein isoform X1 [K13375]
  tgfb1a (132849264): transforming growth factor, beta 1a [K13375]
  tgfb5 (132855840): transforming growth factor beta-2 proprotein [K13376]
  tgfb2 (132845709): transforming growth factor beta-2 proprotein [K13376]
  tgfb3 (132852264): transforming growth factor beta-3 proprotein [K13377]
  tnfrsf1a (132845873): tumor necrosis factor receptor superfamily member 1A [K03158]
  il1rl2 (132849867): interleukin-1 receptor type 1 [K04386]
  zmp:0000000936 (132849870): interleukin-1 receptor-like 2 isoform X1 [K04386]
  132839811: interleukin-1 receptor type 1-like isoform X1 [K04386]
  132857910: interleukin-1 receptor accessory protein [K04723]
  tgfbr1b (132845580): TGF-beta receptor type-1b isoform X1 [K04674; EC 2.7.11.30]
  tgfbr2l (132850330): TGF-beta receptor type-2 [K04388; EC 2.7.11.30]
  132856985: TGF-beta receptor type-2-like isoform X1 [K04388; EC 2.7.11.30]
  tgfbr2b (132845693): TGF-beta receptor type-2 isoform X1 [K04388; EC 2.7.11.30]
  faslg (132842360): tumor necrosis factor ligand superfamily member 6 [K04389]
  fas (132852124): tumor necrosis factor receptor superfamily member 6 isoform X1 [K04390]
  rac1b (132861415): ras-related C3 botulinum toxin substrate 1b [K04392]
  rac1a (132840369): ras-related C3 botulinum toxin substrate 1 [K04392]
  rac2 (132861695): ras-related C3 botulinum toxin substrate 2 [K07860]
  rac3a (132861572): ras-related C3 botulinum toxin substrate 3a [K07861]
  132842925: cell division control protein 42 homolog [K04393]
  cdc42 (132838119): cell division control protein 42 homolog isoform X1 [K04393]
  cdc42l2 (132862555): cell division cycle 42 like 2 [K04393]
  tradd (132842423): tumor necrosis factor receptor type 1-associated DEATH domain protein [K03171]
  casp3a (132841980): caspase-3a [K02187; EC 3.4.22.56]
  casp3b (132855819): caspase-3b [K02187; EC 3.4.22.56]
  traf2b (132841351): TNF receptor-associated factor 2 [K03173; EC 2.3.2.27]
  traf2a (132855231): TNF receptor-associated factor 2 isoform X1 [K03173; EC 2.3.2.27]
  daxx (132842953): death domain-associated protein 6 [K02308]
  myd88 (132840300): myeloid differentiation primary response protein MyD88 [K04729]
  irak1 (132853635): interleukin-1 receptor-associated kinase 1 isoform X1 [K04730; EC 2.7.11.1]
  irak4 (132856689): interleukin-1 receptor-associated kinase 4 [K04733; EC 2.7.11.1]
  traf6 (132838745): TNF receptor-associated factor 6 [K03175; EC 2.3.2.27]
  gadd45aa (132844058): growth arrest and DNA-damage-inducible, alpha, a [K04402]
  gadd45ab (132844416): growth arrest and DNA-damage-inducible, alpha, b [K04402]
  gadd45ba (132852327): growth arrest and DNA-damage-inducible, beta a [K04402]
  gadd45ga (132853659): growth arrest and DNA-damage-inducible, gamma a [K04402]
  132859778: growth arrest and DNA damage-inducible protein GADD45 gamma-like [K04402]
  132859780: growth arrest and DNA damage-inducible protein GADD45 gamma-like [K04402]
  tab1 (132844901): TGF-beta-activated kinase 1 and MAP3K7-binding protein 1 [K04403]
  tab2 (132854466): TGF-beta-activated kinase 1 and MAP3K7-binding protein 2 isoform X1 [K04404]
  ecsit (132848500): evolutionarily conserved signaling intermediate in Toll pathway, mitochondrial [K04405]
  map4k3b (132851952): mitogen-activated protein kinase kinase kinase kinase 3 isoform X1 [K04406; EC 2.7.11.1]
  map4k4 (132849872): TRAF2 and NCK-interacting protein kinase isoform X1 [K04407; EC 2.7.11.1]
  132839751: mitogen-activated protein kinase kinase kinase kinase 4-like isoform X1 [K04407; EC 2.7.11.1]
  pak1 (132851015): serine/threonine-protein kinase PAK 1 [K04409; EC 2.7.11.1]
  pak2a (132848157): serine/threonine-protein kinase PAK 2a isoform X1 [K04410; EC 2.7.11.1]
  pak2b (132854244): serine/threonine-protein kinase PAK 2b [K04410; EC 2.7.11.1]
  132844689: serine/threonine-protein kinase 4-like isoform X1 [K04411]
  stk3 (132863797): serine/threonine-protein kinase 3 [K04412]
  map4k2 (132848505): mitogen-activated protein kinase kinase kinase kinase 2 [K04414; EC 2.7.11.1]
  map4k6 (132859570): mitogen-activated protein kinase kinase kinase kinase 6 isoform X1 [K04414; EC 2.7.11.1]
  map3k8 (132864038): mitogen-activated protein kinase kinase kinase 8 [K04415; EC 2.7.11.25]
  map3k1 (132863073): mitogen-activated protein kinase kinase kinase 1 isoform X1 [K04416; EC 2.7.11.25]
  132841755: mitogen-activated protein kinase kinase kinase 11 [K04419; EC 2.7.11.25]
  map3k2 (132844940): mitogen-activated protein kinase kinase kinase 2 [K04420; EC 2.7.11.25]
  map3k3 (132861545): mitogen-activated protein kinase kinase kinase 3 [K04421; EC 2.7.11.25]
  map3k22 (132839958): mitogen-activated protein kinase kinase kinase 22 [K04421; EC 2.7.11.25]
  map3k10 (132850977): mitogen-activated protein kinase kinase kinase 10 [K04418; EC 2.7.11.25]
  map3k21 (132847527): mitogen-activated protein kinase kinase kinase 21 isoform X1 [K17534; EC 2.7.11.25]
  map3k12 (132853660): mitogen-activated protein kinase kinase kinase 12 [K04423; EC 2.7.11.25]
  map3k13 (132850363): mitogen-activated protein kinase kinase kinase 13 isoform X1 [K04422; EC 2.7.11.25]
  map3k20a (132850222): mitogen-activated protein kinase kinase kinase 20 isoform X1 [K04424; EC 2.7.11.25]
  map3k5 (132854438): mitogen-activated protein kinase kinase kinase 5 isoform X1 [K04426; EC 2.7.11.25]
  si:ch211-1i11.3 (132845743): mitogen-activated protein kinase kinase kinase 5 [K04426; EC 2.7.11.25]
  map3k7 (132854562): mitogen-activated protein kinase kinase kinase 7 isoform X1 [K04427; EC 2.7.11.25]
  map3k4 (132841855): mitogen-activated protein kinase kinase kinase 4 isoform X1 [K04428; EC 2.7.11.25]
  taok2b (132841515): serine/threonine-protein kinase TAO2 isoform X1 [K04429; EC 2.7.11.1]
  taok1b (132860047): serine/threonine-protein kinase TAO1 [K04429; EC 2.7.11.1]
  taok3a (132854522): serine/threonine-protein kinase TAO3 [K04429; EC 2.7.11.1]
  taok2a (132860579): serine/threonine-protein kinase TAO2 isoform X1 [K04429; EC 2.7.11.1]
  taok1a (132858583): serine/threonine-protein kinase TAO1 [K04429; EC 2.7.11.1]
  taok3b (132840880): serine/threonine-protein kinase TAO3 isoform X1 [K04429; EC 2.7.11.1]
  map2k4a (132842580): dual specificity mitogen-activated protein kinase kinase 4a isoform X1 [K04430; EC 2.7.12.2]
  map2k4b (132840121): dual specificity mitogen-activated protein kinase kinase 4b isoform X1 [K04430; EC 2.7.12.2]
  map2k7 (132839161): dual specificity mitogen-activated protein kinase kinase 7 isoform X1 [K04431; EC 2.7.12.2]
  map2k6 (132862615): dual specificity mitogen-activated protein kinase kinase 6 isoform X1 [K04433; EC 2.7.12.2]
  mapk8ip1b (132850579): C-Jun-amino-terminal kinase-interacting protein 1 isoform X1 [K04434]
  mapk8ip1a (132856356): C-Jun-amino-terminal kinase-interacting protein 1a [K04434]
  mapk8ip2 (132851393): C-Jun-amino-terminal kinase-interacting protein 2 isoform X1 [K04435]
  mapk8ip3 (132861174): C-Jun-amino-terminal kinase-interacting protein 3 isoform X1 [K04436]
  flna (132862827): filamin-A isoform X1 [K04437]
  crkl (132859920): crk-like protein [K04438]
  crk (132857898): adapter molecule crk [K04438]
  132840707: adapter molecule crk-like isoform X1 [K04438]
  arrb2b (132848620): arrestin, beta 2b [K04439]
  arrb2a (132863193): arrestin, beta 2a isoform X1 [K04439]
  arrb1 (132858363): beta-arrestin-1 isoform X1 [K04439]
  mapk8b (132841492): mitogen-activated protein kinase 8 isoform X1 [K04440; EC 2.7.11.24]
  mapk10 (132860001): mitogen-activated protein kinase 10 isoform X1 [K04440; EC 2.7.11.24]
  mapk9 (132859543): mitogen-activated protein kinase 9 isoform X1 [K04440; EC 2.7.11.24]
  mapk8a (132847307): mitogen-activated protein kinase 8 isoform X1 [K04440; EC 2.7.11.24]
  mapk14a (132854215): mitogen-activated protein kinase 14A isoform X1 [K04441; EC 2.7.11.24]
  mapk14b (132837957): mitogen-activated protein kinase 14B isoform X1 [K04441; EC 2.7.11.24]
  zgc:171775 (132862078): STKc_p38 domain-containing protein [K04441; EC 2.7.11.24]
  mapk12a (132851350): mitogen-activated protein kinase 12 [K04441; EC 2.7.11.24]
  mapk12b (132858678): mitogen-activated protein kinase 12b [K04441; EC 2.7.11.24]
  mapk13 (132853306): mitogen-activated protein kinase 13 [K04441; EC 2.7.11.24]
  mapk11 (132859153): mitogen-activated protein kinase 11 [K04441; EC 2.7.11.24]
  mapkapk5 (132854577): MAP kinase-activated protein kinase 5 [K04442; EC 2.7.11.1]
  mapkapk2a (132838072): MAP kinase-activated protein kinase 2 [K04443; EC 2.7.11.1]
  mapkapk3 (132838201): MAP kinase-activated protein kinase 3 [K04444; EC 2.7.11.1]
  rps6ka5 (132852635): ribosomal protein S6 kinase alpha-5 [K04445; EC 2.7.11.1]
  rps6ka4 (132840732): ribosomal protein S6 kinase alpha-4 [K16510; EC 2.7.11.1]
  cdc25b (132847198): M-phase inducer phosphatase 2 isoform X1 [K05866; EC 3.1.3.48]
  132848409: nuclear factor of activated T-cells, cytoplasmic 1 [K04446]
  nfatc1 (132864289): nuclear factor of activated T-cells, cytoplasmic 1 isoform X1 [K04446]
  nfatc3b (132856699): nuclear factor of activated T-cells, cytoplasmic 3 isoform X1 [K17333]
  nfatc3a (132838549): nuclear factor of activated T-cells, cytoplasmic 3 [K17333]
  132849017: transcription factor AP-1 [K04448]
  jun (132843425): transcription factor AP-1 [K04448]
  june (132841102): junE proto-oncogene, AP-1 transcription factor subunit [K04448]
  jund (132845345): transcription factor jun-D [K04449]
  atf2 (132850230): cyclic AMP-dependent transcription factor ATF-2 [K04450]
  132848547: cellular tumor antigen p53-like [K04451]
  tp53 (132840785): cellular tumor antigen p53 isoform X1 [K04451]
  ddit3 (132844588): DNA damage-inducible transcript 3 protein [K04452]
  max (132843049): protein max isoform X1 [K04453]
  132852755: Max protein [K04453]
  mef2cb (132854488): myocyte enhancer factor 2cb isoform X1 [K04454]
  hspb15 (132840872): heat shock protein, alpha-crystallin-related, b15 [K04455]
  hspb1 (132841096): heat shock protein beta-1 [K04455]
  akt2 (132851059): RAC-beta serine/threonine-protein kinase [K04456; EC 2.7.11.1]
  akt1 (132852758): RAC-alpha serine/threonine-protein kinase [K04456; EC 2.7.11.1]
  akt3b (132839788): RAC-gamma serine/threonine-protein kinase [K04456; EC 2.7.11.1]
  akt3a (132847151): RAC-gamma serine/threonine-protein kinase isoform X1 [K04456; EC 2.7.11.1]
  ppm1nb (132860339): protein phosphatase, Mg2+/Mn2+ dependent, 1Nb (putative) [K04457; EC 3.1.3.16]
  ppm1ab (132843320): protein phosphatase, Mg2+/Mn2+ dependent, 1Ab [K04457; EC 3.1.3.16]
  ppm1na (132858028): protein phosphatase, Mg2+/Mn2+ dependent, 1Na (putative) isoform X1 [K04457; EC 3.1.3.16]
  ppm1aa (132846870): protein phosphatase 1A [K04457; EC 3.1.3.16]
  ptprr (132858996): receptor-type tyrosine-protein phosphatase R isoform X1 [K04458; EC 3.1.3.48]
  ptpn5 (132839027): tyrosine-protein phosphatase non-receptor type 5 [K18018; EC 3.1.3.48]
  dusp1 (132855519): dual specificity protein phosphatase 1 [K21278; EC 3.1.3.16, 3.1.3.48]
  dusp4 (132860248): dual specificity protein phosphatase 4 [K04459; EC 3.1.3.16, 3.1.3.48]
  dusp7 (132837827): dual specificity protein phosphatase 7 [K04459; EC 3.1.3.16, 3.1.3.48]
  dusp8a (132856768): dual specificity protein phosphatase 8 isoform X1 [K04459; EC 3.1.3.16, 3.1.3.48]
  dusp5 (132838886): dual specificity protein phosphatase 5 [K04459; EC 3.1.3.16, 3.1.3.48]
  dusp16 (132859187): dual specificity protein phosphatase 16 [K04459; EC 3.1.3.16, 3.1.3.48]
  dusp2 (132853997): dual specificity protein phosphatase 2 [K04459; EC 3.1.3.16, 3.1.3.48]
  dusp6 (132855622): dual specificity protein phosphatase 6 [K21946; EC 3.1.3.16, 3.1.3.48]
  dusp10 (132854764): dual specificity protein phosphatase 10 isoform X1 [K20216; EC 3.1.3.16, 3.1.3.48]
  dusp3a (132838563): dual specificity protein phosphatase 3 [K17614; EC 3.1.3.16, 3.1.3.48]
  dusp3b (132851670): dual specificity protein phosphatase 3b [K17614; EC 3.1.3.16, 3.1.3.48]
  ppp5c (132849246): serine/threonine-protein phosphatase 5 [K04460; EC 3.1.3.16]
  ppm1bb (132863308): protein phosphatase 1bb isoform X1 [K04461; EC 3.1.3.16]
  ppm1ba (132847144): protein phosphatase 1B [K04461; EC 3.1.3.16]
  132860596: heat shock 70 kDa protein [K03283]
  132860916: heat shock 70 kDa protein-like isoform X1 [K03283]
  132861747: heat shock 70 kDa protein-like [K03283]
  hsc70 (132857723): heat shock cognate 71 kDa protein [K03283]
  132863039: heat shock cognate 71 kDa protein [K03283]
  132863113: heat shock cognate 71 kDa protein-like [K03283]
  hspa8b (132858279): heat shock protein family A (Hsp70) member 8b [K03283]
  mecom (132858072): MDS1 and EVI1 complex locus protein EVI1-A isoform X1 [K04462; EC 2.1.1.367]
  map2k5 (132838771): dual specificity mitogen-activated protein kinase kinase 5 [K04463; EC 2.7.12.2]
  mapk7 (132841554): mitogen-activated protein kinase 7 [K04464; EC 2.7.11.24]
  132838246: nuclear receptor subfamily 4 group A member 1-like [K04465]
  nr4a1 (132862457): nuclear receptor subfamily 4 group A member 1 isoform X1 [K04465]
  map3k14a (132860710): mitogen-activated protein kinase kinase kinase 14 [K04466; EC 2.7.11.25]
  map3k14b (132846352): uncharacterized protein LOC132846352 isoform X1 [K04466; EC 2.7.11.25]
  chuk (132847409): inhibitor of nuclear factor kappa-B kinase subunit alpha [K04467; EC 2.7.11.10]
  ikbkb (132853312): inhibitor of nuclear factor kappa-B kinase subunit beta isoform X1 [K07209; EC 2.7.11.10]
  ikbkg (132862050): NF-kappa-B essential modulator isoform X1 [K07210]
  nlk1 (132861090): nemo-like kinase, type 1 [K04468; EC 2.7.11.24]
  nlk2 (132857770): serine/threonine-protein kinase NLK [K04468; EC 2.7.11.24]
  nfkb1 (132861686): nuclear factor NF-kappa-B p105 subunit [K02580]
  nfkb2 (132847508): nuclear factor NF-kappa-B p100 subunit isoform X1 [K04469]
  rela (132841752): transcription factor p65 [K04735]
  relb (132857941): transcription factor RelB isoform X1 [K09253]

[Compounds on the reference map, across all species]
Calcium cation; Diacylglycerol; Lipopolysaccharide; 3',5'-Cyclic AMP; D-myo-Inositol 1,4,5-trisphosphate

[Related pathways]
  Phosphatidylinositol signaling system; Cell cycle; p53 signaling pathway; Apoptosis; Wnt signaling pathway
